Pathway: Oxidative phosphorylation - Flavobacterium anhuiense
KEGG pathway fjg00190
Organism: Flavobacterium anhuiense (Prokaryotes > Bacteria > Bacteroidota > Flavobacterium)
Genes are placed on KEGG's reference pathway by orthology. The organism may not use every step.
Class: Metabolism > Energy metabolism

## Reactions
- Succinate + Quinone => Fumarate + Hydroquinone. Quinone + Succinate <=> Hydroquinone + Fumarate (R02164, EC 1.3.5.1). Catalysed by succinate dehydrogenase flavoprotein subunit: frdA_1 (BB050_01885), frdA_2 (BB050_04163); succinate dehydrogenase iron-sulfur subunit: frdB_1 (BB050_01886), frdB_2 (BB050_04164); succinate dehydrogenase cytochrome b subunit: BB050_01884.
- Ubiquinone + NADH + H+ => Ubiquinol + NAD+. Ubiquinone + NADH + H+ + 4 H+ <=> Ubiquinol + NAD+ + 4 H+ (R11945, EC 7.1.1.2). Catalysed by NADH-quinone oxidoreductase subunit A: ndhC (BB050_01385); NADH-quinone oxidoreductase subunit B: nqo6 (BB050_01386); NADH-quinone oxidoreductase subunit C: nuoC1 (BB050_01387); NADH-quinone oxidoreductase subunit D: nqo4 (BB050_01388); NADH-quinone oxidoreductase subunit E: nqo2 (BB050_01389); NADH-quinone oxidoreductase subunit F: nqo1 (BB050_01390); NADH-quinone oxidoreductase subunit G: nqo3 (BB050_01391); NADH-quinone oxidoreductase subunit H: nqo8 (BB050_01392); NADH-quinone oxidoreductase subunit I: nqo9 (BB050_01393); NADH-quinone oxidoreductase subunit J: nuoJ (BB050_01394); NADH-quinone oxidoreductase subunit K: nuoK (BB050_01395); NADH-quinone oxidoreductase subunit L: BB050_01396; NADH-quinone oxidoreductase subunit M: nuoM (BB050_01397); NADH-quinone oxidoreductase subunit N: nuoN (BB050_01398).

## Other genes on the map
- ndh (BB050_03764): NADH dehydrogenase [K03885; EC 1.6.5.9]
- ctaB1 (BB050_00952): Protoheme IX farnesyltransferase 1 [K02257; EC 2.5.1.141]
- BB050_00949: hypothetical protein [K02277; EC 7.1.1.9]
- ctaE_1 (BB050_00950): Cytochrome c oxidase subunit 3 [K02276; EC 7.1.1.9]
- ctaE_2 (BB050_00951): Cytochrome c oxidase subunit 3 [K02276; EC 7.1.1.9]
- coxN (BB050_00970): Alternative cytochrome c oxidase subunit 1 [K02274; EC 7.1.1.9]
- coxM (BB050_00971): Alternative cytochrome c oxidase subunit 2 [K02275; EC 7.1.1.9]
- ctaA_1 (BB050_02659): Heme A synthase [K02259; EC 1.17.99.9]
- BB050_00120: hypothetical protein [K15862; EC 7.1.1.9]
- BB050_00119: Cbb3-type cytochrome oxidase component FixQ [K00407]
- fixP (BB050_00118): Cbb3-type cytochrome c oxidase subunit FixP [K00406]
- cydA (BB050_02689): Cytochrome bd-I ubiquinol oxidase subunit 1 [K00425; EC 7.1.1.7]
- appB (BB050_02690): Cytochrome bd-II ubiquinol oxidase subunit 2 [K00426; EC 7.1.1.7]
- cyt (BB050_01648): Cytochrome c-552 precursor [K08738]
- atpA (BB050_01550): ATP synthase subunit alpha [K02111; EC 7.1.2.2, 7.2.2.1]
- atpD (BB050_01760): ATP synthase subunit beta [K02112; EC 7.1.2.2, 7.2.2.1]
- atpG (BB050_01549): ATP synthase gamma chain [K02115]
- atpH_1 (BB050_01551): ATP synthase subunit delta [K02113]
- atpC (BB050_01761): ATP synthase epsilon chain [K02114]
- atpB (BB050_01554): ATP synthase subunit a [K02108]
- atpF (BB050_01552): ATP synthase subunit b precursor [K02109]
- atpH_2 (BB050_01553): ATP synthase subunit c [K02110]
- ppa (BB050_01140): Inorganic pyrophosphatase [K01507; EC 3.6.1.1]
- ppk (BB050_03052): Polyphosphate kinase [K00937; EC 2.7.4.1]

## Modules complete in this genome
- Cytochrome c oxidase, cbb3-type (M00156)
- NADH:quinone oxidoreductase, prokaryotes (M00144)
- Cytochrome c oxidase, prokaryotes (M00155)
- F-type ATPase, prokaryotes and chloroplasts (M00157)
